EBF2
Organism: Homo sapiens
Evidence: text mining, prediction, high-throughput screens or automatic expansion of pathway diagrams; not curated as such by hand
Identifier: Q9HAK2
Protein name: Transcription factor COE2

Text-mined or predicted regulation:
1. EBF1 (Transcription factor COE1) induces transcription of EBF2 [ExTRI; PMID 18466304]
2. EBF2 (Transcription factor COE2) induces transcription of EBF2 [ExTRI; PMID 18466304]
3. Transcription factors without a cited paper, each regulates transcription of EBF2: CTBP2, SUZ12, TCF12 [ENCODE-proximal]; CTCF, EGR1, FOS, FOXA1, HNF4A, PRDM14, RUNX1, STAT1 [PAZAR, DoRothEA confidence D]; EOMES, HOXA9, NANOG, PCGF2, POU5F1, RUNX2, SIX2, SMAD4 [ReMap, DoRothEA confidence D]